# Fatty acid degradation - Pseudomonas mucidolens
KEGG pathway pmud00071
Organism: Pseudomonas mucidolens (Prokaryotes > Bacteria > other Gammaproteobacteria > Pseudomonas)
Projected from a reference pathway through KEGG orthologs, so not all of it need apply to this organism.
Class: Metabolism > Lipid metabolism

beta-Oxidation (module M00087, complete in this genome)
(1) Palmitoyl-CoA => trans-Hexadec-2-enoyl-CoA. Palmitoyl-CoA + FAD <=> trans-Hexadec-2-enoyl-CoA + FADH2 (R01279, EC 1.3.8.7, 1.3.8.8, 1.3.99.-). Catalysed by acyl-CoA dehydrogenase: NCTC8068_01634, NCTC8068_02527, bbsG (NCTC8068_03114); long-chain-acyl-CoA dehydrogenase: NCTC8068_04463; acyl-CoA dehydrogenase: NCTC8068_02799, fadE (NCTC8068_03674).
(2) trans-Hexadec-2-enoyl-CoA <=> (S)-3-Hydroxyhexadecanoyl-CoA. (S)-3-Hydroxyhexadecanoyl-CoA <=> trans-Hexadec-2-enoyl-CoA + H2O (R04738, EC 4.2.1.17). Catalysed by enoyl-CoA hydratase: echA8_3 (NCTC8068_02308); 3-hydroxyacyl-CoA dehydrogenase / enoyl-CoA hydratase / 3-hydroxybutyryl-CoA epimerase: fadJ (NCTC8068_01504); 3-hydroxyacyl-CoA dehydrogenase / enoyl-CoA hydratase / 3-hydroxybutyryl-CoA epimerase / enoyl-CoA isomerase: fadB (NCTC8068_01670).
(3) (S)-3-Hydroxyhexadecanoyl-CoA <=> 3-Oxopalmitoyl-CoA. (S)-3-Hydroxyhexadecanoyl-CoA + NAD+ <=> 3-Oxopalmitoyl-CoA + NADH + H+ (R04737, EC 1.1.1.35). Catalysed by 3-hydroxyacyl-CoA dehydrogenase / enoyl-CoA hydratase / 3-hydroxybutyryl-CoA epimerase: fadJ; 3-hydroxyacyl-CoA dehydrogenase / enoyl-CoA hydratase / 3-hydroxybutyryl-CoA epimerase / enoyl-CoA isomerase: fadB.
(4) 3-Oxopalmitoyl-CoA <=> Tetradecanoyl-CoA + Acetyl-CoA. Tetradecanoyl-CoA + Acetyl-CoA <=> CoA + 3-Oxopalmitoyl-CoA (R03991, EC 2.3.1.16). Catalysed by acetyl-CoA acyltransferase: fadA_2 (NCTC8068_01671), fadA4 (NCTC8068_01744).
(5) Tetradecanoyl-CoA => trans-Tetradec-2-enoyl-CoA. Tetradecanoyl-CoA + FAD <=> trans-Tetradec-2-enoyl-CoA + FADH2 (R03990, EC 1.3.8.7, 1.3.8.8, 1.3.99.-). Catalysed by acyl-CoA dehydrogenase: NCTC8068_01634, NCTC8068_02527, bbsG; long-chain-acyl-CoA dehydrogenase: NCTC8068_04463; acyl-CoA dehydrogenase: NCTC8068_02799, fadE.
(6) trans-Tetradec-2-enoyl-CoA <=> (S)-3-Hydroxytetradecanoyl-CoA. (S)-3-Hydroxytetradecanoyl-CoA <=> trans-Tetradec-2-enoyl-CoA + H2O (R04740, EC 4.2.1.17). Catalysed by enoyl-CoA hydratase: echA8_3; 3-hydroxyacyl-CoA dehydrogenase / enoyl-CoA hydratase / 3-hydroxybutyryl-CoA epimerase: fadJ; 3-hydroxyacyl-CoA dehydrogenase / enoyl-CoA hydratase / 3-hydroxybutyryl-CoA epimerase / enoyl-CoA isomerase: fadB.
(7) (S)-3-Hydroxytetradecanoyl-CoA <=> 3-Oxotetradecanoyl-CoA. (S)-3-Hydroxytetradecanoyl-CoA + NAD+ <=> 3-Oxotetradecanoyl-CoA + NADH (R04739, EC 1.1.1.35). Catalysed by 3-hydroxyacyl-CoA dehydrogenase / enoyl-CoA hydratase / 3-hydroxybutyryl-CoA epimerase: fadJ; 3-hydroxyacyl-CoA dehydrogenase / enoyl-CoA hydratase / 3-hydroxybutyryl-CoA epimerase / enoyl-CoA isomerase: fadB.
(8) 3-Oxotetradecanoyl-CoA <=> Lauroyl-CoA + Acetyl-CoA. Lauroyl-CoA + Acetyl-CoA <=> CoA + 3-Oxotetradecanoyl-CoA (R03858, EC 2.3.1.16). Catalysed by acetyl-CoA acyltransferase: fadA_2, fadA4.
(9) Lauroyl-CoA => 2-trans-Dodecenoyl-CoA. Lauroyl-CoA + FAD <=> 2-trans-Dodecenoyl-CoA + FADH2 (R03857, EC 1.3.8.7, 1.3.8.8, 1.3.99.-). Catalysed by acyl-CoA dehydrogenase: NCTC8068_01634, NCTC8068_02527, bbsG; long-chain-acyl-CoA dehydrogenase: NCTC8068_04463; acyl-CoA dehydrogenase: NCTC8068_02799, fadE.
(10) 2-trans-Dodecenoyl-CoA <=> (S)-3-Hydroxydodecanoyl-CoA. (S)-3-Hydroxydodecanoyl-CoA <=> 2-trans-Dodecenoyl-CoA + H2O (R04170, EC 4.2.1.17). Catalysed by enoyl-CoA hydratase: echA8_3; 3-hydroxyacyl-CoA dehydrogenase / enoyl-CoA hydratase / 3-hydroxybutyryl-CoA epimerase: fadJ; 3-hydroxyacyl-CoA dehydrogenase / enoyl-CoA hydratase / 3-hydroxybutyryl-CoA epimerase / enoyl-CoA isomerase: fadB.
(11) (S)-3-Hydroxydodecanoyl-CoA <=> 3-Oxododecanoyl-CoA. (S)-3-Hydroxydodecanoyl-CoA + NAD+ <=> 3-Oxododecanoyl-CoA + NADH + H+ (R04741, EC 1.1.1.35). Catalysed by 3-hydroxyacyl-CoA dehydrogenase / enoyl-CoA hydratase / 3-hydroxybutyryl-CoA epimerase: fadJ; 3-hydroxyacyl-CoA dehydrogenase / enoyl-CoA hydratase / 3-hydroxybutyryl-CoA epimerase / enoyl-CoA isomerase: fadB.
(12) 3-Oxododecanoyl-CoA <=> Decanoyl-CoA + Acetyl-CoA. Decanoyl-CoA + Acetyl-CoA <=> CoA + 3-Oxododecanoyl-CoA (R04742, EC 2.3.1.16). Catalysed by acetyl-CoA acyltransferase: fadA_2, fadA4.
(13) Decanoyl-CoA => trans-Dec-2-enoyl-CoA. Decanoyl-CoA + FAD <=> trans-Dec-2-enoyl-CoA + FADH2 (R04754, EC 1.3.8.7, 1.3.8.8, 1.3.99.-). Catalysed by acyl-CoA dehydrogenase: NCTC8068_01634, NCTC8068_02527, bbsG; long-chain-acyl-CoA dehydrogenase: NCTC8068_04463; acyl-CoA dehydrogenase: NCTC8068_02799, fadE.
(14) trans-Dec-2-enoyl-CoA <=> (S)-Hydroxydecanoyl-CoA. (S)-Hydroxydecanoyl-CoA <=> trans-Dec-2-enoyl-CoA + H2O (R04744, EC 4.2.1.17). Catalysed by enoyl-CoA hydratase: echA8_3; 3-hydroxyacyl-CoA dehydrogenase / enoyl-CoA hydratase / 3-hydroxybutyryl-CoA epimerase: fadJ; 3-hydroxyacyl-CoA dehydrogenase / enoyl-CoA hydratase / 3-hydroxybutyryl-CoA epimerase / enoyl-CoA isomerase: fadB.
(15) (S)-Hydroxydecanoyl-CoA <=> 3-Oxodecanoyl-CoA. Reaction R04743. No gene is listed for this step.
(16) 3-Oxodecanoyl-CoA <=> Octanoyl-CoA + Acetyl-CoA. Octanoyl-CoA + Acetyl-CoA <=> CoA + 3-Oxodecanoyl-CoA (R03778, EC 2.3.1.16). Catalysed by acetyl-CoA acyltransferase: fadA_2, fadA4.
(17) Octanoyl-CoA => trans-Oct-2-enoyl-CoA. Octanoyl-CoA + FAD <=> trans-Oct-2-enoyl-CoA + FADH2 (R03777, EC 1.3.8.7, 1.3.8.8, 1.3.99.-). Catalysed by acyl-CoA dehydrogenase: NCTC8068_01634, NCTC8068_02527, bbsG; long-chain-acyl-CoA dehydrogenase: NCTC8068_04463; acyl-CoA dehydrogenase: NCTC8068_02799, fadE.
(18) trans-Oct-2-enoyl-CoA <=> (S)-3-Hydroxyoctanoyl-CoA. (S)-3-Hydroxyoctanoyl-CoA <=> trans-Oct-2-enoyl-CoA + H2O (R04746, EC 4.2.1.17). Catalysed by enoyl-CoA hydratase: echA8_3; 3-hydroxyacyl-CoA dehydrogenase / enoyl-CoA hydratase / 3-hydroxybutyryl-CoA epimerase: fadJ; 3-hydroxyacyl-CoA dehydrogenase / enoyl-CoA hydratase / 3-hydroxybutyryl-CoA epimerase / enoyl-CoA isomerase: fadB.
(19) (S)-3-Hydroxyoctanoyl-CoA <=> 3-Oxooctanoyl-CoA. (S)-3-Hydroxyoctanoyl-CoA + NAD+ <=> 3-Oxooctanoyl-CoA + NADH + H+ (R04745, EC 1.1.1.35). Catalysed by 3-hydroxyacyl-CoA dehydrogenase / enoyl-CoA hydratase / 3-hydroxybutyryl-CoA epimerase: fadJ; 3-hydroxyacyl-CoA dehydrogenase / enoyl-CoA hydratase / 3-hydroxybutyryl-CoA epimerase / enoyl-CoA isomerase: fadB.
(20) 3-Oxooctanoyl-CoA <=> Hexanoyl-CoA + Acetyl-CoA. Hexanoyl-CoA + Acetyl-CoA <=> CoA + 3-Oxooctanoyl-CoA (R04747, EC 2.3.1.16). Catalysed by acetyl-CoA acyltransferase: fadA_2, fadA4.
(21) Hexanoyl-CoA => trans-Hex-2-enoyl-CoA. Hexanoyl-CoA + FAD <=> trans-Hex-2-enoyl-CoA + FADH2 (R04751, EC 1.3.8.1, 1.3.8.7, 1.3.8.8, 1.3.99.-). Catalysed by butyryl-CoA dehydrogenase: NCTC8068_02307; acyl-CoA dehydrogenase: NCTC8068_01634, NCTC8068_02527, bbsG; long-chain-acyl-CoA dehydrogenase: NCTC8068_04463; acyl-CoA dehydrogenase: NCTC8068_02799, fadE.
(22) trans-Hex-2-enoyl-CoA <=> (S)-Hydroxyhexanoyl-CoA. (S)-Hydroxyhexanoyl-CoA <=> trans-Hex-2-enoyl-CoA + H2O (R04749, EC 4.2.1.17). Catalysed by enoyl-CoA hydratase: echA8_3; 3-hydroxyacyl-CoA dehydrogenase / enoyl-CoA hydratase / 3-hydroxybutyryl-CoA epimerase: fadJ; 3-hydroxyacyl-CoA dehydrogenase / enoyl-CoA hydratase / 3-hydroxybutyryl-CoA epimerase / enoyl-CoA isomerase: fadB.
(23) (S)-Hydroxyhexanoyl-CoA <=> 3-Oxohexanoyl-CoA. (S)-Hydroxyhexanoyl-CoA + NAD+ <=> 3-Oxohexanoyl-CoA + NADH + H+ (R04748, EC 1.1.1.35). Catalysed by 3-hydroxyacyl-CoA dehydrogenase / enoyl-CoA hydratase / 3-hydroxybutyryl-CoA epimerase: fadJ; 3-hydroxyacyl-CoA dehydrogenase / enoyl-CoA hydratase / 3-hydroxybutyryl-CoA epimerase / enoyl-CoA isomerase: fadB.
(24) 3-Oxohexanoyl-CoA <=> Butanoyl-CoA + Acetyl-CoA. Acetyl-CoA + Butanoyl-CoA <=> CoA + 3-Oxohexanoyl-CoA (R01177, EC 2.3.1.16, 2.3.1.9). Catalysed by acetyl-CoA C-acetyltransferase: fadA_1 (NCTC8068_01503), thlA_1 (NCTC8068_02306), fadI2 (NCTC8068_02795), thlA_2 (NCTC8068_03229), fadI (NCTC8068_00640); acetyl-CoA acyltransferase: fadA_2, fadA4.
(25) Butanoyl-CoA => Crotonoyl-CoA. Butanoyl-CoA + FAD <=> FADH2 + Crotonoyl-CoA (R01175, EC 1.3.8.1, 1.3.8.7, 1.3.99.-). Catalysed by butyryl-CoA dehydrogenase: NCTC8068_02307; acyl-CoA dehydrogenase: NCTC8068_01634, NCTC8068_02527, bbsG; acyl-CoA dehydrogenase: NCTC8068_02799, fadE.
(26) Crotonoyl-CoA <=> (S)-3-Hydroxybutanoyl-CoA. (S)-3-Hydroxybutanoyl-CoA <=> Crotonoyl-CoA + H2O (R03026, EC 4.2.1.17). Catalysed by enoyl-CoA hydratase: echA8_3; 3-hydroxyacyl-CoA dehydrogenase / enoyl-CoA hydratase / 3-hydroxybutyryl-CoA epimerase: fadJ; 3-hydroxyacyl-CoA dehydrogenase / enoyl-CoA hydratase / 3-hydroxybutyryl-CoA epimerase / enoyl-CoA isomerase: fadB.
(27) (S)-3-Hydroxybutanoyl-CoA <=> Acetoacetyl-CoA. (S)-3-Hydroxybutanoyl-CoA + NAD+ <=> Acetoacetyl-CoA + NADH + H+ (R01975, EC 1.1.1.35). Catalysed by 3-hydroxyacyl-CoA dehydrogenase / enoyl-CoA hydratase / 3-hydroxybutyryl-CoA epimerase: fadJ; 3-hydroxyacyl-CoA dehydrogenase / enoyl-CoA hydratase / 3-hydroxybutyryl-CoA epimerase / enoyl-CoA isomerase: fadB.
(28) Acetoacetyl-CoA <=> Acetyl-CoA. 2 Acetyl-CoA <=> CoA + Acetoacetyl-CoA (R00238, EC 2.3.1.16, 2.3.1.9). Catalysed by acetyl-CoA C-acetyltransferase: fadA_1, thlA_1, fadI2, thlA_2, fadI; acetyl-CoA acyltransferase: fadA_2, fadA4.

Further reactions
- Hexadecanoic acid <=> Palmitoyl-CoA. ATP + Hexadecanoic acid + CoA <=> AMP + Palmitoyl-CoA + Diphosphate (R01280, EC 6.2.1.3). Catalysed by long-chain-fatty-acid---CoA ligase: fadD_1 (NCTC8068_02794), NCTC8068_03695, fadD1 (NCTC8068_04008), fadD_3 (NCTC8068_04009).
- (S)-3-Hydroxybutanoyl-CoA <=> (R)-3-Hydroxybutanoyl-CoA (R03276, EC 5.1.2.3). Catalysed by 3-hydroxyacyl-CoA dehydrogenase / enoyl-CoA hydratase / 3-hydroxybutyryl-CoA epimerase: fadJ; 3-hydroxyacyl-CoA dehydrogenase / enoyl-CoA hydratase / 3-hydroxybutyryl-CoA epimerase / enoyl-CoA isomerase: fadB.
- Glutaryl-CoA => Crotonoyl-CoA. Glutaryl-CoA + FAD <=> FADH2 + Crotonoyl-CoA + CO2 (R02487, EC 1.3.8.6). Catalysed by glutaryl-CoA dehydrogenase: mmgC1 (NCTC8068_00112).
- cis,cis-3,6-Dodecadienoyl-CoA <=> trans,cis-Lauro-2,6-dienoyl-CoA (R04756, EC 5.3.3.8). Catalysed by 3-hydroxyacyl-CoA dehydrogenase / enoyl-CoA hydratase / 3-hydroxybutyryl-CoA epimerase / enoyl-CoA isomerase: fadB.
- Primary alcohol <=> Aldehyde. Primary alcohol + NAD+ <=> Aldehyde + NADH + H+ (R00623, EC 1.1.1.1). Catalysed by alcohol dehydrogenase: NCTC8068_02078, adh (NCTC8068_02441), flhA_1 (NCTC8068_03395); S-(hydroxymethyl)glutathione dehydrogenase / alcohol dehydrogenase: frmA (NCTC8068_01207); alcohol dehydrogenase, propanol-preferring: NCTC8068_02115; alcohol dehydrogenase: adhB (NCTC8068_01301).
- Aldehyde <=> Fatty acid. Aldehyde + NAD+ + H2O <=> Fatty acid + NADH + H+ (R00631, EC 1.2.1.3). Catalysed by aldehyde dehydrogenase (NAD+): NCTC8068_02118.
- Fatty acid => omega-Hydroxy fatty acid. Fatty acid + Oxygen + 2 Reduced rubredoxin + 2 H+ <=> omega-Hydroxy fatty acid + 2 Oxidized rubredoxin + H2O (R01347, EC 1.14.15.3). Catalysed by alkane 1-monooxygenase: alkB_2 (NCTC8068_02803).
- Oxidized rubredoxin => Reduced rubredoxin. 2 Reduced rubredoxin + NAD+ + H+ <=> 2 Oxidized rubredoxin + NADH (R02000, EC 1.18.1.1). Catalysed by rubredoxin---NAD+ reductase: alkT (NCTC8068_05313).
- Reduced rubredoxin + Alkane => Primary alcohol + Oxidized rubredoxin. Alkane + 2 Reduced rubredoxin + Oxygen + 2 H+ <=> 2 Oxidized rubredoxin + Primary alcohol + H2O (R02281, EC 1.14.15.3). Catalysed by alkane 1-monooxygenase: alkB_2.

Modules complete in this genome
- beta-Oxidation, acyl-CoA synthesis (M00086)
- beta-Oxidation (M00087)
